Organism: Polycladomyces abyssicola. Proteins placed by automatic annotation (unreviewed entries).

Member: 6-carboxytetrahydropterin synthase (EC 4.1.2.50). Genes: ygcM (JIR001_08760, A0A8D5ZN85)
  7,8-dihydroneopterin 3'-triphosphate + H2O = 6-carboxy-5,6,7,8-tetrahydropterin + triphosphate + acetaldehyde + 2 H(+) [RHEA:27966]
Member: 7-carboxy-7-deazaguanine synthase (EC 4.3.99.3). Genes: queE (JIR001_08750, A0A8D5ZMP4)
  6-carboxy-5,6,7,8-tetrahydropterin + H(+) = 7-carboxy-7-carbaguanine + NH4(+) [RHEA:27974]
Member: 7-cyano-7-deazaguanine synthase (EC 6.3.4.20). Genes: queC (JIR001_08740, A0A8D5ZN73)
  7-carboxy-7-carbaguanine + NH4(+) + 2 ATP = 7-cyano-7-carbaguanine + 2 AMP + 2 diphosphate + 2 H(+) [RHEA:27982]

Pathway: 7-cyano-7-deazaguanine biosynthesis (purine metabolism) in Polycladomyces abyssicola.
